EMBL GEMs Sporolactobacillus laevolacticus DSM 442: Nitrogen metabolism
Organism: Sporolactobacillus laevolacticus DSM 442
8 reactions and 7 genes.
The model file names no subsystems; reactions are grouped by the subsystem or pathway that their identifiers have in BiGG, VMH, KEGG or MetaCyc, so a group may be only a fragment of its pathway.

- Agmatine + H2O -> H+ + Ammonium + N-Carbamoylputrescine in the cytosol. Agmatine deaminase (EC 3.5.3.12), no gene assigned.
- 2 H+ + 2 H2O + N-Carbamoylputrescine -> Bicarbonate + Ammonium + Putrescine in the cytosol. N-carbamoylputrescine amidohydrolase, encoded by WP_031263564.1.
- Cyanate + 3 H+ + Bicarbonate -> 2 CO2 + Ammonium in the cytosol. Cyanate aminohydrolase (EC 4.2.1.104), encoded by WP_023511205.1.
- Allantoin + H2O -> Allantoate + H+ in the cytosol. Allantoinase (EC 3.5.2.5), encoded by WP_023509465.1 or WP_023510823.1 or WP_084297817.1.
- 8 H+ + Nitrite + 6 Reduced ferredoxin -> 2 H2O + Ammonium + 6 Oxidized ferredoxin in the cytosol. Ferredoxin-Nitrite Reductase (EC 1.7.7.1), encoded by WP_023510479.1.
- 3 Ubiquinol-8 [cytosol] + 2 H+ [periplasm] + Nitrite [periplasm] -> 3 Ubiquinone-8 [cytosol] + 2 H2O [periplasm] + Ammonium [periplasm]. Nitrite Reductase (Ubiquinole-8, periplasm), no gene assigned.
- 3 Menaquinol 8 [cytosol] + 2 H+ [periplasm] + Nitrite [periplasm] -> 3 Menaquinone 8 [cytosol] + 2 H2O [periplasm] + Ammonium [periplasm]. Nitrite Reductase (Menaquinole-8, periplasm), no gene assigned.
- 2 H+ + H2O + (-)-Ureidoglycolate -> CO2 + Glyoxylate + 2 Ammonium in the cytosol. Ureidoglycolate hydrolase (EC 3.5.3.19), encoded by WP_023510824.1.

Genes: WP_023509465.1, WP_023510823.1, WP_084297817.1, WP_031263564.1, WP_023511205.1, WP_023510479.1, WP_023510824.1